Organism: Paenibacillus oralis. Proteins placed by automatic annotation (unreviewed entries).

Sub-pathway: L-methionine from S-methyl-5-thio-alpha-D-ribose 1-phosphate
Step 2 of 6: methylthioribulose 1-phosphate dehydratase (EC 4.2.1.109). Genes: mtnB (EHV15_27650, A0A3P3U7C2)
  5-(methylsulfanyl)-D-ribulose 1-phosphate = 5-methylsulfanyl-2,3-dioxopentyl phosphate + H2O [RHEA:15549]

Not placed at a step:
Other members. Genes: EHV15_29390 (A0A3P3U899)

Pathway: L-methionine biosynthesis via salvage pathway (amino-acid biosynthesis) in Paenibacillus oralis.
